Pathway: Hormone signaling - Muntiacus reevesi (Reeves' muntjac)
KEGG pathway mree04081
Organism: Muntiacus reevesi (Reeves' muntjac) (Eukaryotes > Animals > Mammals > Artiodactyla)
Derived from the reference map by orthology, which does not show that the pathway is active here.
Class: Environmental Information Processing > Signaling molecules and interaction

## Interactions and regulation (reference wiring, genes placed by orthology)
* Key: -> activation, -| inhibition, => induced expression, =| repressed expression, --- binding, -+- dissociation, ..> indirect effect, -/- lost interaction, ... state change.
* TRH -> TRHR
* TRHR -> GNA11 group (GNA11, GNA14, GNB1, GNB2, GNB3, GNB4, GNB5, GNG2, GNG3, GNG4, GNG5, GNG7, GNG8, GNG10, GNG11, GNG12, GNG14, GNG13, GNGT1, GNGT2, 136148660 [GNAQ])
* GNA11 group -> PLCB1 group (PLCB1, PLCB4, PLCB3, PLCB2)
* NPPA -> NPR1; NPR3
* NPR1 -> 3',5'-Cyclic GMP
* 3',5'-Cyclic GMP -> PRKG1/PRKG2
* NPR3 -> GNAI3 group (GNAI3, GNAI2, GNAI1, GNAO1, GNB1, GNB2, GNB3, GNB4, GNB5, GNG2, GNG3, GNG4, GNG5, GNG7, GNG8, GNG10, GNG11, GNG12, GNG14, GNG13, GNGT1, GNGT2)
* GNAI3 group -| ADCY1 group (ADCY1, ADCY2, ADCY3, ADCY4, ADCY5, ADCY6, ADCY7, ADCY8, ADCY9)
* ADCY1 group -> 3',5'-Cyclic AMP
* 3',5'-Cyclic AMP -> PRKACB/PRKACA
* Urodilatin -> NPR3; NPR1
* GHRH -> GHRHR
* GHRHR -> GNAS group (GNAS, GNB1, GNB2, GNB3, GNB4, GNB5, GNG2, GNG3, GNG4, GNG5, GNG7, GNG8, GNG10, GNG11, GNG12, GNG14, GNG13, GNGT1, GNGT2, 136159457 [GNAS])
* GNAS group -> ADCY1 group
* SST -> SSTR1 group (SSTR1, SSTR2, SSTR3, SSTR5)
* SSTR1 group -> GNAI3 group
* GNRH1/136157152 [GNRH] -> GNRHR
* GNRHR -> GNA11 group; GNAS group
* CRH group (CRH, UCN, UCN3, UCN2) -> CRHR1/CRHR2
* CRHR1/CRHR2 -> GNA11 group; GNAI3 group; GNAS group
* NPPB -> NPR1; NPR3
* NPPC -> NPR2; NPR3
* NPR2 -> 3',5'-Cyclic GMP
* L-Noradrenaline/L-Adrenaline -> ADRA1A/ADRA1B/ADRA1D; ADRA2A/ADRA2B/ADRA2C; ADRB1/ADRB2/ADRB3
* ADRB1/ADRB2/ADRB3 -> GNAS group; GNAI3 group
* ADRA2A/ADRA2B/ADRA2C -> GNAI3 group
* ADRA1A/ADRA1B/ADRA1D -> GNA11 group
* HCRT -> HCRTR1/HCRTR2
* HCRTR1/HCRTR2 -> GNA11 group; GNAS group
* PRLH -> PRLHR
* PRLHR -> GNA11 group; GNAI3 group
* AGT -> AGTR1; AGTR2
* AGTR2 -> GNAI3 group
* GNAI3 group -> NOS1
* AGTR1 -> GNA11 group
* HAMP -| SLC40A1
* Dopamine -> DRD1/DRD5; DRD2/DRD3/DRD4; the complex of DRD1 + DRD2
* DRD2/DRD3/DRD4 -> GNAI3 group
* DRD1/DRD5 -> GNAS group
* DRD1 -> GNA11 group
* DRD1 --- DRD2
* OXT -> OXTR
* OXTR -> GNA11 group
* AVP -> AVPR1A/AVPR1B; AVPR2
* AVPR2 -> GNA11 group
* AVPR1A/AVPR1B -> GNAS group
* MCHR1/MCHR2 -> GNA11 group; GNAI3 group
* IGF1/IGF2 -> IGF1R
* IGF1R -> IRS1 group (IRS1, IRS2, IRS4, 136158593 [IRS3])
* IRS1 group -> PIK3CD group (PIK3CD, PIK3CB, PIK3CA, PIK3R1, PIK3R3, PIK3R2)
* INS -> INSR
* INSR -> IRS1 group
* GCG -> GCGR
* GCGR -> GNAS group; GNA11 group
* PDYN -> OPRD1 group (OPRD1, OPRK1, OPRM1, OPRL1)
* OPRD1 group -> GNA11 group; GNAI3 group
* TSHB/CGA -> TSHR
* TSHR -> GNAS group; GNA11 group
* 136149199 [GH] -> GHR
* GHR -> JAK2
* JAK2 -> 136150041 [STAT5A]/136150042 [STAT5B]
* beta-Endorphin -> OPRD1 group
* IAPP -> CALCR
* CALCR -> GNAS group
* EPO -> EPOR
* EPOR -> JAK2
* 136167859 [GHRL] -> GHSR
* GHSR -> GNAS group; GNA11 group
* FSHB/CGA/136174572 [FSHB] -> FSHR
* FSHR -> GNAS group
* 3',5'-Cyclic AMP -> RAPGEF3/RAPGEF4
* LHB/CGA -> LHCGR
* LHCGR -> GNAS group; GNA11 group
* alpha-Melanotropin/beta-Melanotropin/gamma-Melanotropin -> MC2R/MC3R/MC4R
* MC2R/MC3R/MC4R -> GNAS group; GNAI3 group; GNA11 group
* Corticotropin -> MC2R/MC3R/MC4R
* GAST -> CCKBR
* CCKBR -> GNA11 group; GNA12 group (GNA12, GNA13, GNB1, GNB2, GNB3, GNB4, GNB5, GNG2, GNG3, GNG4, GNG5, GNG7, GNG8, GNG10, GNG11, GNG12, GNG14, GNG13, GNGT1, GNGT2)
* GNA12 group -> RHOA
* GUCA2A/GUCA2B -> GUCY2C
* GUCY2C -> 3',5'-Cyclic GMP
* CCK -> CCKAR/CCKBR
* CCKAR/CCKBR -> GNA11 group; GNA12 group
* GIP -> GIPR
* GIPR -> GNAS group
* 136151237 [PRL] group (136151237 [PRL], 136151346 [PRL], 136151347 [PRL], 136151424 [PRL], 136151513 [PRL], 136151747 [PRL]) -> PRLR
* PRLR -> JAK2
* JAK2 -> STAT3/136150041 [STAT5A]/136150042 [STAT5B]
* Triiodothyronine -> THRA/THRB
* VIP -> VIPR1
* VIPR1 -> GNAS group; GNAI3 group; GNA11 group
* Glucagon-like peptide 1 -> GLP1R
* GLP1R -> GNAS group; GNA11 group
* 136174525 [CALC] -> CALCR
* CALCR -> GNAI3 group; GNA11 group
* Triiodothyronine -> ITGAV/ITGB3
* ITGAV/ITGB3 -> PLCB1 group; SRC
* Thyroxine -> ITGAV/ITGB3
* Calcitonin gene-related peptide 1/Calcitonin gene-related peptide 2 -> CALCR
* MLN -> MLNR
* AMH -> AMHR2
* AMHR2 -> SMAD1/SMAD5/SMAD9
* AMHR2 --- ACVR1/BMPR1A/BMPR1B
* SMAD1/SMAD5/SMAD9 -> SMAD4
* Estradiol-17beta -> ESR1/ESR2; GPER1
* GPER1 -> GNAS group
* ESR1/ESR2 -> SRC
* SRC -> PIK3CD group
* PTH -> PTH1R
* PTH1R -> GNA11 group; GNAS group
* ADIPOQ -> ADIPOR1/ADIPOR2
* ADIPOR1/ADIPOR2 -> APPL1
* APPL1 -> STK11
* LEP -> LEPR
* LEPR -> JAK2
* THPO -> MPL
* MPL -> JAK2

## Genes
* PIK3CD (136168397): phosphatidylinositol-4,5-bisphosphate 3-kinase catalytic subunit alpha/beta/delta [K00922; EC 2.7.1.153]
* PIK3CB (136173277): phosphatidylinositol-4,5-bisphosphate 3-kinase catalytic subunit alpha/beta/delta [K00922; EC 2.7.1.153]
* PIK3CA (136173768): phosphatidylinositol-4,5-bisphosphate 3-kinase catalytic subunit alpha/beta/delta [K00922; EC 2.7.1.153]
* DIO1 (136151481): type I thyroxine 5'-deiodinase [K01562; EC 1.21.99.4]
* PIK3R1 (136146704): phosphoinositide-3-kinase regulatory subunit alpha/beta/delta [K02649]
* PIK3R3 (136152603): phosphoinositide-3-kinase regulatory subunit alpha/beta/delta [K02649]
* PIK3R2 (136155561): phosphoinositide-3-kinase regulatory subunit alpha/beta/delta [K02649]
* ADRA1A (136176505): adrenergic receptor alpha-1A [K04135]
* ADRA1B (136168650): adrenergic receptor alpha-1B [K04136]
* ADRA1D (136159358): adrenergic receptor alpha-1D [K04137]
* ADRA2A (136158320): adrenergic receptor alpha-2A [K04138]
* ADRA2B (136164604): adrenergic receptor alpha-2B [K04139]
* ADRA2C (136152838): adrenergic receptor alpha-2C [K04140]
* ADRB1 (136158325): adrenergic receptor beta-1 [K04141]
* ADRB2 (136168443): adrenergic receptor beta-2 [K04142]
* ADRB3 (136176748): adrenergic receptor beta-3 [K04143]
* DRD1 (136171825): dopamine receptor D1 [K04144]
* DRD2 (136174309): dopamine receptor D2 [K04145]
* DRD3 (136173475): dopamine receptor D3 [K04146]
* DRD4 (136169572): dopamine receptor D4 [K04147]
* AGTR1 (136173129): angiotensin II receptor type 1 [K04166]
* AGTR2 (136153744): angiotensin II receptor type 2 [K04167]
* CCKAR (136148041): cholecystokinin A receptor [K04194]
* CCKBR (136174571): cholecystokinin B receptor [K04195]
* MC2R (136167897): melanocortin 2 receptor [K04200]
* MC3R (136157931): melanocortin 3 receptor [K04201]
* MC4R (136167685): melanocortin 4 receptor [K04202]
* OPRD1 (136163138): delta-type opioid receptor [K04213]
* OPRK1 (136145005): kappa-type opioid receptor [K04214]
* OPRM1 (136165122): mu-type opioid receptor [K04215]
* OPRL1 (136157892): nociceptin receptor [K04216]
* SSTR1 (136147116): somatostatin receptor 1 [K04217]
* SSTR2 (136150228): somatostatin receptor 2 [K04218]
* SSTR3 (136159393): somatostatin receptor 3 [K04219]
* SSTR5 (136158430): somatostatin receptor 5 [K04221]
* AVPR1A (136167258): arginine vasopressin receptor 1A [K04226]
* AVPR1B (136169331): arginine vasopressin receptor 1B [K04227]
* AVPR2 (136154094): arginine vasopressin receptor 2 [K04228]
* OXTR (136166657): oxytocin receptor [K04229]
* HCRTR1 (136164792): hypocretin (orexin) receptor 1 [K04238]
* HCRTR2 (136151750): hypocretin (orexin) receptor 2 [K04239]
* GPER1 (136158392): G-protein coupled estrogen receptor 1 [K04246]
* FSHR (136162927): follicle stimulating hormone receptor [K04247]
* LHCGR (136164401): lutropin-choriogonadotropic hormone receptor [K04248]
* TSHR (136171794): thyrotropin receptor [K04249]
* GNRHR (136152991): gonadotropin-releasing hormone receptor [K04280]
* TRHR (136145273): thyrotropin-releasing hormone receptor [K04282]
* GHSR (136172964): growth hormone secretagogue receptor [K04284]
* PRLHR (136158341): prolactin releasing hormone receptor [K04314]
* MCHR1 (136160365): melanin-concentrating hormone receptor 1 [K04320]
* PRKACB (136149744): protein kinase A [K04345; EC 2.7.11.11]
* PRKACA (136155647): protein kinase A [K04345; EC 2.7.11.11]
* GNA12 (136160271): (RefSeq) guanine nucleotide-binding protein subunit alpha-12 isoform X1 [K04346]
* GNG12 (136150389): (RefSeq) guanine nucleotide-binding protein G(I)/G(S)/G(O) subunit gamma-12 [K04347]
* GNG14 (136155693): (RefSeq) putative guanine nucleotide-binding protein G(I)/G(S)/G(O) subunit gamma-14 isoform X1 [K04347]
* RAPGEF4 (136165387): Rap guanine nucleotide exchange factor 4 [K04351]
* JAK2 (136148559): Janus kinase 2 [K04447; EC 2.7.10.2]
* SMAD4 (136166473): mothers against decapentaplegic homolog 4 [K04501]
* RHOA (136166831): (RefSeq) transforming protein RhoA [K04513]
* INS (136169852): insulin [K04526]
* INSR (136155765): insulin receptor [K04527; EC 2.7.10.1]
* GNAO1 (136160996): (RefSeq) guanine nucleotide-binding protein G(o) subunit alpha isoform X1 [K04534]
* GNB1 (136168455): (RefSeq) guanine nucleotide-binding protein G(I)/G(S)/G(T) subunit beta-1 [K04536]
* GNB2 (136160803): (RefSeq) guanine nucleotide-binding protein G(I)/G(S)/G(T) subunit beta-2 [K04537]
* GNB4 (136173274): (RefSeq) guanine nucleotide-binding protein subunit beta-4 [K04538]
* GNB5 (136171633): (RefSeq) guanine nucleotide-binding protein subunit beta-5 isoform X1 [K04539]
* GNG3 (136169641): guanine nucleotide-binding protein G(I)/G(S)/G(O) subunit gamma-3 [K04540]
* GNG4 (136159735): guanine nucleotide-binding protein G(I)/G(S)/G(O) subunit gamma-4 [K04541]
* GNG5 (136149684): (RefSeq) guanine nucleotide-binding protein G(I)/G(S)/G(O) subunit gamma-5 [K04542]
* GNG7 (136155895): (RefSeq) guanine nucleotide-binding protein G(I)/G(S)/G(O) subunit gamma-7 [K04543]
* GNG8 (136158834): guanine nucleotide-binding protein G(I)/G(S)/G(O) subunit gamma-8 [K04544]
* GNG10 (136176285): guanine nucleotide-binding protein G(I)/G(S)/G(O) subunit gamma-10 [K04545]
* GNG11 (136171054): guanine nucleotide-binding protein G(I)/G(S)/G(O) subunit gamma-11 [K04546]
* GNG13 (136158427): guanine nucleotide-binding protein G(I)/G(S)/G(O) subunit gamma-13 [K04547]
* GNGT1 (136170807): guanine nucleotide-binding protein G(T) subunit gamma-T1 [K04548]
* GNGT2 (136149421): guanine nucleotide-binding protein G(I)/G(S)/G(O) subunit gamma-T2 [K04549]
* CALCR (136171090): calcitonin receptor [K04576]
* CRHR1 (136149264): corticotropin releasing hormone receptor 1 [K04578]
* CRHR2 (136170529): corticotropin releasing hormone receptor 2 [K04579]
* GIPR (136157520): gastric inhibitory polypeptide receptor [K04580]
* GLP1R (136151425): glucagon-like peptide 1 receptor [K04581]
* GCGR (136149004): glucagon receptor [K04583]
* GHRHR (136170911): growth hormone releasing hormone receptor [K04584]
* PTH1R (136166888): parathyroid hormone receptor 1 [K04585]
* VIPR1 (136167748): vasoactive intestinal peptide receptor 1 [K04589]
* GNAI3 (136147969): (RefSeq) guanine nucleotide-binding protein G(i) subunit alpha-3 [K04630]
* GNAI2 (136166807): (RefSeq) guanine nucleotide-binding protein G(i) subunit alpha-2 [K04630]
* GNAI1 (136171075): (RefSeq) guanine nucleotide-binding protein G(i) subunit alpha-1 [K04630]
* GNAS (136159455): (RefSeq) guanine nucleotide-binding protein G(s) subunit alpha isoforms XLas isoform X1 [K04632]
* 136159457: neuroendocrine secretory protein 55 [K04632]
* 136148660: guanine nucleotide-binding protein G(q) subunit alpha [K04634]
* GNA11 (136155883): (RefSeq) guanine nucleotide-binding protein subunit alpha-11 [K04635]
* GNA14 (136148661): guanine nucleotide-binding protein subunit alpha-14 isoform X1 [K04636]
* GNA13 (136150269): (RefSeq) guanine nucleotide-binding protein subunit alpha-13 [K04639]
* AMH (136167018): anti-mullerian hormone [K04665]
* AMHR2 (136167941): anti-mullerian hormone receptor type-2 [K04672; EC 2.7.11.30]
* BMPR1A (136159914): bone morphogenetic protein receptor type-1A [K04673; EC 2.7.11.30]
* ACVR1 (136165318): activin receptor type-1 [K04675; EC 2.7.11.30]
* SMAD1 (136145748): mothers against decapentaplegic homolog 1 [K04676]
* STAT3 (136150036): signal transducer and activator of transcription 3 [K04692]
* MCHR2 (136150712): melanin-concentrating hormone receptor 2 [K05054]
* LEPR (136163825): leptin receptor [K05062]
* EPOR (136166512): erythropoietin receptor [K05079]
* GHR (136146456): growth hormone receptor [K05080]
* PRLR (136146475): prolactin receptor [K05081]
* MPL (136164522): thrombopoietin receptor [K05082]
* IGF1R (136147032): insulin-like growth factor 1 receptor [K05087; EC 2.7.10.1]
* CCK (136166210): cholecystokinin [K05226]
* POMC (136162744): proopiomelanocortin [K05228]
* SST (136173674): somatostatin [K05237]
* AVP (136157879): arginine vasopressin [K05242]
* OXT (136157880): oxytocin-neurophysin 1 [K05243]
* HCRT (136150271): hypocretin (orexin) neuropeptide [K05246]
* 136174572: follitropin subunit beta [K05250]
* FSHB (136174574): follitropin subunit beta [K05250]
* TSHB (136162737): thyrotropin subunit beta [K05251]
* 136157152: gonadotropin-releasing hormone [K05252]
* GNRH1 (136176651): gonadotropin-releasing hormone [K05252]
* TRH (136166255): thyrotropin-releasing hormone [K05253]
* 136167859: ghrelin [K05254]
* CRH (136145217): corticotropin-releasing hormone [K05256]
* UCN3 (136157846): urocortin 2/3 [K05257]
* UCN2 (136166648): urocortin 2/3 [K05257]
* GIP (136150141): gastric inhibitory polypeptide [K05258]
* GCG (136163451): glucagon [K05259]
* GHRH (136157187): growth hormone-releasing hormone [K05260]
* PTH (136174022): parathyroid hormone [K05261]
* VIP (136163310): vasoactive intestinal peptide [K05264]
* MLN (136151849): motilin [K05265]
* MLNR (136144085): motilin receptor [K05266]
* PRLH (136164972): prolactin-releasing peptide [K05269]
* LEP (136171022): leptin [K05424]
* EPO (136157419): erythropoietin [K05437]
* 136149199: growth hormone [K05438]
* 136151237: placental prolactin-related protein 3-like [K05439]
* 136151346: LOW QUALITY PROTEIN: placental prolactin-related protein 4-like [K05439]
* 136151347: chorionic somatomammotropin hormone 2-like [K05439]
* 136151424: LOW QUALITY PROTEIN: chorionic somatomammotropin hormone 2-like [K05439]
* 136151513: prolactin isoform X1 [K05439]
* 136151747: chorionic somatomammotropin hormone 1-like [K05439]
* IGF1 (136169809): insulin-like growth factor 1 [K05459]
* THRA (136150242): thyroid hormone receptor alpha [K05547]
* SRC (136159577): tyrosine-protein kinase Src [K05704; EC 2.7.10.2]
* DRD5 (136153059): dopamine receptor D5 [K05840]
* PLCB1 (136159066): phosphatidylinositol phospholipase C, beta [K05858; EC 3.1.4.11]
* PLCB4 (136159067): phosphatidylinositol phospholipase C, beta [K05858; EC 3.1.4.11]
* PLCB3 (136169686): phosphatidylinositol phospholipase C, beta [K05858; EC 3.1.4.11]
* PLCB2 (136171707): phosphatidylinositol phospholipase C, beta [K05858; EC 3.1.4.11]
* ITGAV (136165452): (RefSeq) integrin alpha-V isoform X1 [K06487]
* ITGB3 (136149124): (RefSeq) integrin beta-3 [K06493]
* THPO (136173304): thrombopoietin [K06854]
* IRS2 (136144194): insulin receptor substrate 2 [K07187]
* ADIPOQ (136173202): adiponectin [K07296]
* ADIPOR1 (136168646): adiponectin receptor [K07297]
* ADIPOR2 (136173474): adiponectin receptor [K07297]
* STK11 (136156075): serine/threonine-protein kinase 11 [K07298; EC 2.7.11.1]
* PRKG1 (136159947): cGMP-dependent protein kinase 1 [K07376; EC 2.7.11.12]
* GNB3 (136160084): (RefSeq) guanine nucleotide-binding protein G(I)/G(S)/G(T) subunit beta-3 [K07825]
* GNG2 (136171916): (RefSeq) guanine nucleotide-binding protein G(I)/G(S)/G(O) subunit gamma-2 [K07826]
* RAPGEF3 (136167187): Rap guanine nucleotide exchange factor 3 [K08014]
* IAPP (136165834): islet amyloid polypeptide [K08039]
* ADCY1 (136170758): adenylate cyclase 1 [K08041; EC 4.6.1.1]
* ADCY2 (136146346): adenylate cyclase 2 [K08042; EC 4.6.1.1]
* ADCY3 (136163880): adenylate cyclase 3 [K08043; EC 4.6.1.1]
* ADCY4 (136171924): adenylate cyclase 4 [K08044; EC 4.6.1.1]
* ADCY5 (136173235): adenylate cyclase 5 [K08045; EC 4.6.1.1]
* ADCY6 (136167174): adenylate cyclase 6 [K08046; EC 4.6.1.1]
* ADCY7 (136160968): adenylate cyclase 7 [K08047; EC 4.6.1.1]
* ADCY8 (136144946): adenylate cyclase 8 [K08048; EC 4.6.1.1]
* ADCY9 (136160490): adenylate cyclase 9 [K08049; EC 4.6.1.1]
* SLC16A10 (136150621): MFS transporter, MCT family, solute carrier family 16 (monocarboxylic acid transporters), member 10 [K08187]
* THRB (136176875): thyroid hormone receptor beta [K08362]
* LHB (136158870): lutropin subunit beta [K08521]
* CGA (136150888): glycoprotein hormones alpha chain [K08522]
* ESR1 (136165127): estrogen receptor alpha [K08550]
* ESR2 (136172186): estrogen receptor beta [K08551]
* APPL1 (136166729): DCC-interacting protein 13 alpha [K08733]
* SLCO1C1 (136159557): solute carrier organic anion transporter family, member 1C [K08747]
* AGT (136159772): angiotensinogen [K09821]
* 136150041: signal transducer and activator of transcription 5A [K11223]
* 136150042: signal transducer and activator of transcription 5B [K11224]
* GUCY2C (136171872): heat-stable enterotoxin receptor [K12320; EC 4.6.1.2]
* NPR1 (136145509): atrial natriuretic peptide receptor 1 [K12323; EC 4.6.1.2]
* NPR2 (136148285): atrial natriuretic peptide receptor 2 [K12324; EC 4.6.1.2]
* NPR3 (136146389): atrial natriuretic peptide clearance receptor [K12325]
* 136174525: calcitonin receptor-stimulating peptide 2-like isoform X1 [K12332]
* NPPA (136169367): natriuretic peptide A [K12334]
* NPPB (136169366): natriuretic peptide B [K12335]
* NPPC (136163168): natriuretic peptide C [K12336]
* NOS1 (136145735): nitric-oxide synthase, brain [K13240; EC 1.14.13.39]
* BMPR1B (136147856): bone morphogenetic protein receptor type-1B [K13578; EC 2.7.11.30]
* GAST (136149377): gastrin [K13768]
* IGF2 (136169851): insulin-like growth factor 2 [K13769]
* SLC40A1 (136165462): solute carrier family 40 (iron-regulated transporter), member 1 [K14685]
* HEPH (136154107): hephaestin [K14735; EC 1.16.3.1]
* HEPHL1 (136169032): hephaestin [K14735; EC 1.16.3.1]
* PDYN (136157887): proenkephalin B (prodynorphin) [K15840]
* IRS1 (136164866): insulin receptor substrate 1 [K16172]
* SMAD5 (136156134): mothers against decapentaplegic homolog 5 [K16790]
* SMAD9 (136144431): mothers against decapentaplegic homolog 9 [K16791]
* 136158593: insulin receptor substrate 3 [K17445]
* IRS4 (136153511): insulin receptor substrate 4 [K17446]
* DIO2 (136171719): type II thyroxine 5'-deiodinase [K17904; EC 1.21.99.4]
* PRKG2 (136152836): cGMP-dependent protein kinase 2 [K19477; EC 2.7.11.12]
* HAMP (136161279): hepcidin [K23106]
* UCN (136163987): urocortin [K23142]
* GUCA2A (136164646): guanylate cyclase activator 2 [K25556]
* GUCA2B (136164648): guanylate cyclase activator 2 [K25556]
